Organism: Secale cereale

Inferred computationally, by protein orthology, from the curated rice pathway; names of forms and residue numbers follow that pathway's proteins.

Steps (the source gives no order; links and order are inferred where one step's product is used by another):

Step 1. DWARF3 (D3) [nucleoplasm]->D53/D3 complex [nucleoplasm]
Equation: SECCE4Rv1G0263760 + Homologues of DWARF53 (D53) => D53/D3 complex
Compartment: nucleoplasm
Where:
  Homologues of DWARF53 (D53) = any of SECCE5Rv1G0320110, SECCE4Rv1G0231310
  D53/D3 complex = complex of SECCE4Rv1G0263760, Homologues of DWARF53 (D53)
Follows, from another pathway: Expression of DWARF3
Followed by: step 2, step 4

Step 2. Formation of D53 repressor complex
Equation: D53/D3 complex + TPL/TPR => D3/D53/TPR:TPL complex
Compartment: nucleoplasm
Where:
  TPL/TPR = any of SECCE3Rv1G0171090, SECCE7Rv1G0490980, SECCE7Rv1G0475850
  D3/D53/TPR:TPL complex = complex of TPL/TPR, D53/D3 complex

Step 3. Strigolactone (SL) binds to its receptor D14
Equation: SECCE7Rv1G0470770 + strigolactone => Strigolactone D14 complex
Compartment: nucleoplasm
Where:
  Strigolactone D14 complex = complex of strigolactone, SECCE7Rv1G0470770
Followed by: step 4

Step 4. Ubiquitination of D53 in response to SL availability.
Equation: Ubiquitination complex + E2 + D53/D3 complex + Strigolactone D14 complex => D53/Ubiquitination complex
Compartment: nucleoplasm
Where:
  E2 = any of SECCE3Rv1G0182980, Homologues of E2 like
  Homologues of E2 like = any of SECCE7Rv1G0496410, SECCEUnv1G0535450
  D53/Ubiquitination complex = complex of SECCE4Rv1G0263760, Homologues of DWARF53 (D53), Ubiquitination complex, E2
Followed by: step 5

Step 5. proteosome mediated degradation of D53
Equation: D53/Ubiquitination complex => proteosome mediated degraded D53
Compartment: nucleoplasm

Step 6. Transcription of IPA1
Outputs: SECCE4Rv1G0244430
Compartment: nucleoplasm
Inhibited by: Homologues of DWARF53 (D53)

Members (sub-pathways included) (15): SECCE2Rv1G0117260, SECCE3Rv1G0171090, SECCE3Rv1G0182980, SECCE3Rv1G0187400, SECCE4Rv1G0231310, SECCE4Rv1G0244430, SECCE4Rv1G0263760, SECCE5Rv1G0320110, SECCE6Rv1G0391310, SECCE7Rv1G0470770, SECCE7Rv1G0475850, SECCE7Rv1G0490980, SECCE7Rv1G0496410, SECCE7Rv1G0507040, SECCEUnv1G0535450

Name of the pathway: Strigolactone signaling
Plant Reactome R-SCR-5654828; GO: response to strigolactone (GO:1902347)

Part of: Hormone signaling, transport, and metabolism; Shoot gravitropism: development, growth, and architecture of shoot in response to gravity
Child pathways:
- Strigolactone biosynthesis